GDP-L-fucose biosynthesis via de novo pathway in Croceicoccus ponticola

Class: Nucleotide-sugar biosynthesis. Proteins placed by automatic annotation (unreviewed entries).

Sub-pathway: GDP-L-fucose from GDP-alpha-D-mannose
Step 2 of 2: GDP-L-fucose synthase (EC 1.1.1.271). Genes: fcl (EKN06_06475, A0A437GY62)
  GDP-beta-L-fucose + NADP(+) = GDP-4-dehydro-alpha-D-rhamnose + NADPH + H(+) [RHEA:18885]
